# Peroxisome - Phyllostomus hastatus (greater spear-nosed bat)
KEGG pathway phas04146
Organism: Phyllostomus hastatus (greater spear-nosed bat) (Eukaryotes > Animals > Mammals > Chiroptera)
Derived from the reference map by orthology, which does not show that the pathway is active here.
Class: Cellular Processes > Transport and catabolism

Peroxisomes are essential organelles that play a key role in redox signalling and lipid homeostasis. They contribute to many crucial metabolic processes such as fatty acid oxidation, biosynthesis of ether lipids and free radical detoxification. The biogenesis of peroxisomes starts with the early peroxins PEX3, PEX16 and PEX19 and proceeds via several steps. The import of membrane proteins into peroxisomes needs PEX19 for recognition, targeting and insertion via docking at PEX3. Matrix proteins in the cytosol are recognized by peroxisomal targeting signals (PTS) and transported to the docking complex at the peroxisomal membrane. Peroxisomes' deficiencies lead to severe and often fatal inherited peroxisomal disorders (PD). PDs are usually classified in two groups. The first group is disorders of peroxisome biogenesis which include Zellweger syndrome, and the second group is single peroxisomal enzyme deficiencies.

[Interactions and regulation (reference wiring, genes placed by orthology)]
PEX1 is linked to PEX6 (relation type not given).
PEX6 is linked to PEX26 (relation type not given).
PEX7 is linked to PEX5L/PEX5 (relation type not given).
PEX5L/PEX5 is linked to PEX14 (relation type not given).
PEX13 is linked to PEX14 (relation type not given).

[Genes]
PEX16 (123810052): peroxisomal biogenesis factor 16 isoform X1 [K13335]
PEX3 (123821345): peroxisomal biogenesis factor 3 [K13336]
PEX19 (123820626): peroxisomal biogenesis factor 19 [K13337]
ABCD3 (123824007): ATP-binding cassette sub-family D member 3 isoform X1 [K05677; EC 7.6.2.4]
PEX1 (123811485): peroxisome biogenesis factor 1 isoform X1 [K13338; EC 3.6.4.-]
PEX6 (123821501): peroxisome biogenesis factor 6 isoform X1 [K13339; EC 3.6.4.-]
PEX26 (123818797): peroxisome assembly protein 26 isoform X1 [K13340]
PEX7 (123821647): peroxisomal biogenesis factor 7 [K13341]
PEX5L (123827237): PEX5-related protein isoform X1 [K13342]
PEX5 (123810601): peroxisomal biogenesis factor 5 isoform X1 [K13342]
PEX14 (123832351): peroxisomal membrane protein PEX14 [K13343]
PEX13 (123811621): peroxisome biogenesis factor 13 [K13344]
PEX12 (123817134): peroxisome assembly protein 12 [K13345]
PEX10 (123831629): peroxisome biogenesis factor 10 [K13346; EC 2.3.2.27]
PEX2 (123825759): peroxisome biogenesis factor 2 isoform X1 [K06664; EC 2.3.2.27, 2.3.2.36]
PXMP2 (123820903): peroxisomal membrane protein 2 isoform X1 [K13347]
MPV17L2 (123828413): mpv17-like protein 2 isoform X1 [K13348]
MPV17 (123822600): protein Mpv17 [K13348]
MPV17L (123806424): mpv17-like protein [K13349]
PXMP4 (123815061): peroxisomal membrane protein 4 [K13350]
PEX11A (123809636): peroxisomal membrane protein 11A isoform X1 [K13351]
PEX11B (123804439): peroxisomal membrane protein 11B [K13352]
PEX11G (123813162): peroxisomal membrane protein 11C [K13353]
SLC25A17 (123816220): peroxisomal membrane protein PMP34 isoform X1 [K13354]
HACL1 (123830654): 2-hydroxyacyl-CoA lyase 1 isoform X1 [K12261; EC 4.1.2.63]
AMACR (123824762): alpha-methylacyl-CoA racemase [K01796; EC 5.1.99.4]
PHYH (123831285): phytanoyl-CoA dioxygenase, peroxisomal [K00477; EC 1.14.11.18]
ACOX3 (123815647): peroxisomal acyl-coenzyme A oxidase 3 isoform X1 [K00232; EC 1.3.3.6]
ACOX1 (123816631): peroxisomal acyl-coenzyme A oxidase 1 isoform X1 [K00232; EC 1.3.3.6]
ACOX2 (123814456): peroxisomal acyl-coenzyme A oxidase 2 [K10214; EC 1.17.99.3]
HSD17B4 (123818113): peroxisomal multifunctional enzyme type 2 isoform X1 [K12405; EC 1.1.1.-, 4.2.1.107, 4.2.1.119]
SCP2 (123830395): sterol carrier protein 2 isoform X1 [K08764; EC 2.3.1.176]
BAAT (123819950): bile acid-CoA:amino acid N-acyltransferase [K00659; EC 2.3.1.65, 3.1.2.27, 3.1.2.2]
EHHADH (123827199): peroxisomal bifunctional enzyme [K07514; EC 4.2.1.17, 1.1.1.35, 5.3.3.8]
ACAA1 (123830490): 3-ketoacyl-CoA thiolase, peroxisomal [K07513; EC 2.3.1.16]
DECR2 (123825700): peroxisomal 2,4-dienoyl-CoA reductase [(3E)-enoyl-CoA-producing] [K13237; EC 1.3.1.124]
ECH1 (123823767): delta(3,5)-Delta(2,4)-dienoyl-CoA isomerase, mitochondrial [K12663; EC 5.3.3.21]
ABCD1 (123823129): ATP-binding cassette sub-family D member 1 [K05675; EC 7.6.2.4]
ABCD2 (123813024): ATP-binding cassette sub-family D member 2 isoform X1 [K05676; EC 7.6.2.4]
ABCD4 (123808776): lysosomal cobalamin transporter ABCD4 [K05678; EC 7.6.2.8]
SLC27A2 (123808494): very long-chain acyl-CoA synthetase [K08746; EC 6.2.1.-, 6.2.1.3]
ACSL4 (123805106): long-chain-fatty-acid--CoA ligase 4 isoform X1 [K01897; EC 6.2.1.3]
ACSL5 (123828759): long-chain-fatty-acid--CoA ligase 5 isoform X1 [K01897; EC 6.2.1.3]
ACSL3 (123828819): fatty acid CoA ligase Acsl3 [K01897; EC 6.2.1.3]
ACSL1 (123807798): long-chain-fatty-acid--CoA ligase 1 isoform X1 [K01897; EC 6.2.1.3]
ACSL6 (123808611): long-chain-fatty-acid--CoA ligase 6 isoform X1 [K01897; EC 6.2.1.3]
PECR (123828324): peroxisomal trans-2-enoyl-CoA reductase isoform X1 [K07753; EC 1.3.1.38]
ECI2 (123820760): enoyl-CoA delta isomerase 2 isoform X1 [K13239; EC 5.3.3.8]
NUDT7 (123805901): peroxisomal coenzyme A diphosphatase NUDT7 isoform X1 [K17879; EC 3.6.1.77]
NUDT12 (123818110): NAD-capped RNA hydrolase NUDT12 isoform X1 [K03426; EC 3.6.1.22]
NUDT13 (123820856): NAD(P)H pyrophosphatase NUDT13, mitochondrial isoform X1 [K03426; EC 3.6.1.22]
NUDT19 (123805891): acyl-coenzyme A diphosphatase NUDT19 [K13355; EC 3.6.1.77]
ACOT8 (123815348): acyl-coenzyme A thioesterase 8 isoform X1 [K11992; EC 3.1.2.27]
CRAT (123823494): carnitine O-acetyltransferase isoform X1 [K00624; EC 2.3.1.7]
CROT (123811965): peroxisomal carnitine O-octanoyltransferase [K05940; EC 2.3.1.137]
MLYCD (123805872): malonyl-CoA decarboxylase, mitochondrial [K01578; EC 4.1.1.9]
GNPAT (123833249): dihydroxyacetone phosphate acyltransferase [K00649; EC 2.3.1.42]
AGPS (123818127): alkyldihydroxyacetonephosphate synthase, peroxisomal [K00803; EC 2.5.1.26]
FAR2 (123812451): fatty acyl-CoA reductase 2 [K13356; EC 1.2.1.84]
FAR1 (123809997): fatty acyl-CoA reductase 1 isoform X1 [K13356; EC 1.2.1.84]
MVK (123822994): mevalonate kinase [K00869; EC 2.7.1.36]
PMVK (123833449): phosphomevalonate kinase isoform X1 [K13273; EC 2.7.4.2]
AGXT (123823204): serine--pyruvate aminotransferase [K00830; EC 2.6.1.44, 2.6.1.45, 2.6.1.51]
DAO (123821558): D-amino-acid oxidase isoform X1 [K00273; EC 1.4.3.3]
DDO (123821693): D-aspartate oxidase [K00272; EC 1.4.3.1]
IDH1 (123828734): isocitrate dehydrogenase [NADP] cytoplasmic [K00031; EC 1.1.1.42]
IDH2 (123809626): isocitrate dehydrogenase [NADP], mitochondrial [K00031; EC 1.1.1.42]
PAOX (123828962): peroxisomal N(1)-acetyl-spermine/spermidine oxidase isoform X1 [K00308; EC 1.5.3.13]
PIPOX (123817326): peroxisomal sarcosine oxidase [K00306; EC 1.5.3.1, 1.5.3.7]
HMGCLL1 (123821689): 3-hydroxymethyl-3-methylglutaryl-CoA lyase, cytoplasmic isoform X1 [K01640; EC 4.1.3.4]
HMGCL (123831771): hydroxymethylglutaryl-CoA lyase, mitochondrial isoform X1 [K01640; EC 4.1.3.4]
HAO2 (123804762): hydroxyacid oxidase 2 [K11517; EC 1.1.3.15]
HAO1 (123815115): hydroxyacid oxidase 1 isoform X1 [K11517; EC 1.1.3.15]
CAT (123809957): catalase [K03781; EC 1.11.1.6]
PRDX5 (123829319): peroxiredoxin-5, mitochondrial [K11187; EC 1.11.1.24]
SOD1 (123828075): superoxide dismutase [Cu-Zn] [K04565; EC 1.15.1.1]
SOD2 (123821738): superoxide dismutase [Mn], mitochondrial [K04564; EC 1.15.1.1]
NOS2 (123817124): nitric oxide synthase, inducible [K13241; EC 1.14.13.39]
123821837: peroxiredoxin-1-like [K13279; EC 1.11.1.24]
PRDX1 (123831851): peroxiredoxin-1 [K13279; EC 1.11.1.24]
EPHX2 (123813726): bifunctional epoxide hydrolase 2 isoform X1 [K08726; EC 3.3.2.10, 3.1.3.76]
GSTK1 (123831005): glutathione S-transferase kappa 1 [K13299; EC 2.5.1.18]
123813617: LOW QUALITY PROTEIN: xanthine dehydrogenase/oxidase-like [K00106; EC 1.17.1.4, 1.17.3.2]
XDH (123822476): LOW QUALITY PROTEIN: xanthine dehydrogenase/oxidase [K00106; EC 1.17.1.4, 1.17.3.2]
123820391: dehydrogenase/reductase SDR family member 4-like isoform X1 [K11147; EC 1.1.-.-]

[Related pathways]
Fatty acid degradation; Primary bile acid biosynthesis; Purine metabolism; Glycerophospholipid metabolism; Ether lipid metabolism; Retinol metabolism; Terpenoid backbone biosynthesis; PPAR signaling pathway
